Organism: Glycine max
Source: MapMan bin assignment (MapMan store resource 533)

Genes assigned to this bin (2):
- LOC100499808 (uncharacterized LOC100499808)
- LOC100527245 (cytochrome c oxidase subunit 6a)

MapMan bin: Cellular respiration > oxidative phosphorylation > cytochrome c oxidase complex > core components > component COX6a
Identifier: 2.4.5.1.6
Parent bin: Cellular respiration > oxidative phosphorylation > cytochrome c oxidase complex > core components
